Cysteine biosynthesis in Xenorhabdus nematophila AN61

Genome GCF_000953355.1 (Gammaproteobacteria); 7 of 8 orthologous groups present.

- CysN, Sulfate adenylyltransferase large subunit (COG2895; EC 2.7.7.4): XNC2_RS14680 (WP_013185097.1, 642 aa), XNC2_RS16245 (WP_010845614.1, 480 aa)
  sulfate + ATP + H(+) = adenosine 5'-phosphosulfate + diphosphate
- CysC, Adenylylsulfate kinase (COG0529; EC 2.7.1.25): XNC2_RS14680 (WP_013185097.1, 642 aa), XNC2_RS16240 (WP_010845613.1, 215 aa)
  adenosine 5'-phosphosulfate + ATP = 3'-phosphoadenylyl sulfate + ADP + H(+)
- CysH, Phosphoadenylyl sulfate (PAPS) reductase (COG0175; EC 1.8.4.8): XNC2_RS16250 (WP_010845615.1, 302 aa), XNC2_RS16260 (WP_010845617.1, 244 aa), XNC2_RS19890 (WP_041979279.1, 771 aa), XNC2_RS24040 (WP_231858720.1, 300 aa)
  [thioredoxin]-disulfide + sulfite + adenosine 3',5'-bisphosphate + 2 H(+) = [thioredoxin]-dithiol + 3'-phosphoadenylyl sulfate
- CysJ, Sulfite reductase alpha subunit (flavoprotein) (COG0369; EC 1.8.1.2): XNC2_RS16270 (WP_010845619.1, 606 aa)
  hydrogen sulfide + 3 NADP(+) + 3 H2O = sulfite + 3 NADPH + 4 H(+)
- CysI, Sulfite reductase beta subunit (hemoprotein) (COG0155; EC 1.8.1.2): XNC2_RS16265 (WP_013185336.1, 579 aa)
  hydrogen sulfide + 3 NADP(+) + 3 H2O = sulfite + 3 NADPH + 4 H(+)
- CysE, Serine acetyltransferase (COG1045; EC 2.3.1.30): XNC2_RS00510 (WP_013183090.1, 196 aa), XNC2_RS00610 (WP_013183111.1, 273 aa)
  L-serine + acetyl-CoA = O-acetyl-L-serine + CoA
- CysK, Cysteine synthase (COG0031; EC 2.5.1.47): XNC2_RS04085 (WP_010845052.1, 350 aa), XNC2_RS04580 (WP_010845535.1, 338 aa), XNC2_RS13520 (WP_013184900.1, 317 aa), XNC2_RS13555 (WP_010847047.1, 293 aa)
  O-acetyl-L-serine + hydrogen sulfide = L-cysteine + acetate
Not found in this genome: MET3 (COG2046)
